# Protein biosynthesis > ribosome biogenesis > large ribosomal subunit (LSU) > LSU proteome > component RPL22

Organism: Miscanthus sinensis
Source: MapMan bin assignment (PLAZA 5.0)

Genes assigned to this bin (4):
- Misin01G357800
- Misin02G337900
- Misin03G310800
- Misin04G391500

Identifier: 17.1.2.1.22
Parent bin: Protein biosynthesis > ribosome biogenesis > large ribosomal subunit (LSU) > LSU proteome
